# Cell division > meiotic recombination > meiotic crossover > class I interference-sensitive crossover pathway > accessory E3 ubiquitin ligase (HEI10/ZIP3)

Organism: Physcomitrium patens
Source: MapMan bin assignment (MapMan store resource 542)

Genes assigned to this bin (1):
- pp3c8_15890v3.1

Identifier: 13.3.5.1.6
Parent bin: Cell division > meiotic recombination > meiotic crossover > class I interference-sensitive crossover pathway
